EMBL GEMs Sphingomonas mali NBRC 15500: Glutamate metabolism
Organism: Sphingomonas mali NBRC 15500
3 reactions and 4 genes.
The model file names no subsystems; reactions are grouped by the subsystem or pathway that their identifiers have in BiGG, VMH, KEGG or MetaCyc, so a group may be only a fragment of its pathway.

1. Glutamine synthetase, EC 6.3.1.2
   ATP + L-Glutamate + Ammonium => ADP + L-Glutamine + H+ + Phosphate  (cytosol)
   Genes: WP_066820342.1

2. Glutamate synthase (NADPH), EC 1.4.1.13
   2-Oxoglutarate + L-Glutamine + H+ + NADPH => 2 L-Glutamate + NADP+  (cytosol)
   Genes: WP_066825547.1 and WP_066825548.1

3. Glutamate dehydrogenase  NAD, EC 1.4.1.4
   L-Glutamate + H2O + NAD+ => 2-Oxoglutarate + H+ + NADH + Ammonium  (cytosol)
   Genes: WP_066825914.1

Genes: WP_066820342.1, WP_066825914.1, WP_066825547.1, WP_066825548.1